# Lipoic acid metabolism - Rodentibacter abscessus
KEGG pathway rabs00785
Organism: Rodentibacter abscessus (Prokaryotes > Bacteria > other Gammaproteobacteria > Rodentibacter)
Genes are placed on KEGG's reference pathway by orthology. The organism may not use every step.
Only part of this genome's gene assignments is listed here.
Class: Metabolism > Metabolism of cofactors and vitamins

## Pyruvate oxidation, pyruvate => acetyl-CoA (module M00307, complete in this genome)
Step 1: Pyruvate + Thiamin diphosphate => 2-(alpha-Hydroxyethyl)thiamine diphosphate. Pyruvate + Thiamin diphosphate <=> 2-(alpha-Hydroxyethyl)thiamine diphosphate + CO2 (R00014, EC 1.2.4.1). Catalysed by pyruvate dehydrogenase E1 component: aceE (THUN1654_10320).
Step 2: 2-(alpha-Hydroxyethyl)thiamine diphosphate + Enzyme N6-(lipoyl)lysine <=> [Dihydrolipoyllysine-residue acetyltransferase] S-acetyldihydrolipoyllysine + Thiamin diphosphate (R03270, EC 1.2.4.1). Catalysed by pyruvate dehydrogenase E1 component: aceE.
Step 3: [Dihydrolipoyllysine-residue acetyltransferase] S-acetyldihydrolipoyllysine => Acetyl-CoA + Enzyme N6-(dihydrolipoyl)lysine. Acetyl-CoA + Enzyme N6-(dihydrolipoyl)lysine <=> CoA + [Dihydrolipoyllysine-residue acetyltransferase] S-acetyldihydrolipoyllysine (R02569, EC 2.3.1.12). Catalysed by pyruvate dehydrogenase E2 component (dihydrolipoyllysine-residue acetyltransferase): aceF (THUN1654_10310).
- Alternative to steps 1-3: Pyruvate => Acetyl-CoA. Pyruvate + CoA + NAD+ <=> Acetyl-CoA + CO2 + NADH + H+ (R00209, EC 1.2.1.104). Catalysed by pyruvate dehydrogenase E1 component: aceE; dihydrolipoyl dehydrogenase: lpdA (THUN1654_10300); pyruvate dehydrogenase E2 component (dihydrolipoyllysine-residue acetyltransferase): aceF.
Step 4: Enzyme N6-(dihydrolipoyl)lysine <=> Enzyme N6-(lipoyl)lysine. Enzyme N6-(dihydrolipoyl)lysine + NAD+ <=> Enzyme N6-(lipoyl)lysine + NADH + H+ (R07618, EC 1.8.1.4). Catalysed by dihydrolipoyl dehydrogenase: lpdA.

## Lipoic acid biosynthesis, plants and bacteria, octanoyl-ACP => dihydrolipoyl-E2/H (module M00881, complete in this genome)
Step 1: Octanoyl-[acp] => [Lipoyl-carrier protein E2]-N6-octanoyl-L-lysine. Octanoyl-[acp] + Lipoyl-carrier protein E2 <=> [Lipoyl-carrier protein E2]-N6-octanoyl-L-lysine + Acyl-carrier protein (R12427, EC 2.3.1.181). Catalysed by lipoyl(octanoyl) transferase: lipB (THUN1654_20160).
Step 2: [Lipoyl-carrier protein E2]-N6-octanoyl-L-lysine => Enzyme N6-(dihydrolipoyl)lysine. [Lipoyl-carrier protein E2]-N6-octanoyl-L-lysine + [Fe-S] cluster scaffold protein carrying a [4Fe-4S]2+ cluster + 2 S-Adenosyl-L-methionine + 2 Reduced [2Fe-2S] ferredoxin + 8 H+ <=> Enzyme N6-(dihydrolipoyl)lysine + [Fe-S] cluster scaffold protein + 2 Hydrogen sulfide + 4 Fe2+ + 2 L-Methionine + 2 5'-Deoxyadenosine + 2 Oxidized [2Fe-2S] ferredoxin (R12423, EC 2.8.1.8). Catalysed by lipoyl synthase: lipA (THUN1654_20170).
Step 3: From the substrate of step 1: Octanoyl-[acp] => [Glycine cleavage system H]-N6-octanoyl-L-lysine. Octanoyl-[acp] + Glycine cleavage system H <=> [Glycine cleavage system H]-N6-octanoyl-L-lysine + Acyl-carrier protein (R12428, EC 2.3.1.181). Catalysed by lipoyl(octanoyl) transferase: lipB.
Step 4: [Glycine cleavage system H]-N6-octanoyl-L-lysine => Dihydrolipoylprotein. [Glycine cleavage system H]-N6-octanoyl-L-lysine + [Fe-S] cluster scaffold protein carrying a [4Fe-4S]2+ cluster + 2 S-Adenosyl-L-methionine + 2 Reduced [2Fe-2S] ferredoxin + 8 H+ <=> Dihydrolipoylprotein + [Fe-S] cluster scaffold protein + 2 Hydrogen sulfide + 4 Fe2+ + 2 L-Methionine + 2 5'-Deoxyadenosine + 2 Oxidized [2Fe-2S] ferredoxin (R12424, EC 2.8.1.8). Catalysed by lipoyl synthase: lipA.

## Further reactions
- Dihydrolipoylprotein <=> Lipoylprotein. Dihydrolipoylprotein + NAD+ <=> Lipoylprotein + NADH + H+ (R03815, EC 1.8.1.4). Catalysed by dihydrolipoyl dehydrogenase: lpdA.
- 2-Oxoglutarate + Thiamin diphosphate => 3-Carboxy-1-hydroxypropyl-ThPP. 2-Oxoglutarate + Thiamin diphosphate <=> 3-Carboxy-1-hydroxypropyl-ThPP + CO2 (R00621, EC 1.2.4.2). Catalysed by 2-oxoglutarate dehydrogenase E1 component: sucA (THUN1654_06330).
- 3-Carboxy-1-hydroxypropyl-ThPP + Enzyme N6-(lipoyl)lysine <=> [Dihydrolipoyllysine-residue succinyltransferase] S-succinyldihydrolipoyllysine + Thiamin diphosphate (R03316, EC 1.2.4.2). Catalysed by 2-oxoglutarate dehydrogenase E1 component: sucA.
- [Dihydrolipoyllysine-residue succinyltransferase] S-glutaryldihydrolipoyllysine => Enzyme N6-(dihydrolipoyl)lysine + Glutaryl-CoA. Glutaryl-CoA + Enzyme N6-(dihydrolipoyl)lysine <=> CoA + [Dihydrolipoyllysine-residue succinyltransferase] S-glutaryldihydrolipoyllysine (R02571, EC 2.3.1.61). Catalysed by 2-oxoglutarate dehydrogenase E2 component (dihydrolipoamide succinyltransferase): odhB (THUN1654_06340).
- [Dihydrolipoyllysine-residue succinyltransferase] S-succinyldihydrolipoyllysine => Succinyl-CoA + Enzyme N6-(dihydrolipoyl)lysine. Succinyl-CoA + Enzyme N6-(dihydrolipoyl)lysine <=> CoA + [Dihydrolipoyllysine-residue succinyltransferase] S-succinyldihydrolipoyllysine (R02570, EC 2.3.1.61). Catalysed by 2-oxoglutarate dehydrogenase E2 component (dihydrolipoamide succinyltransferase): odhB.

## Modules complete in this genome
- Pyruvate oxidation, pyruvate => acetyl-CoA (M00307)
- Lipoic acid biosynthesis, plants and bacteria, octanoyl-ACP => dihydrolipoyl-E2/H (M00881)
